1,6-anhydro-N-acetylmuramate degradation in Vreelandella maris

Class: Amino-sugar metabolism. Proteins placed by automatic annotation (unreviewed entries).

Member: anhydro-N-acetylmuramic acid kinase (EC 2.7.1.170). Genes: anmK (HUO07_15340, A0A7Y6VAH1)
  1,6-anhydro-N-acetyl-beta-muramate + ATP + H2O = N-acetyl-D-muramate 6-phosphate + ADP + H(+) [RHEA:24952]
